Pyruvate metabolism in Kazachstania africana (strain ATCC 22294 / BCRC 22015 / CBS 2517 / CECT 1963 / NBRC 1671 / NRRL Y-8276)
Subsystem of Path2Models BMID000000142224, a genome-scale metabolic model of Kazachstania africana (strain ATCC 22294 / BCRC 22015 / CBS 2517 / CECT 1963 / NBRC 1671 / NRRL Y-8276). It holds 31 reactions and 31 genes.
The model assigns no subsystems; reactions are grouped by the KEGG pathway of their KEGG reaction, so a group may be only a fragment of its pathway. Arrows are two-way because the pipeline did not curate directions.

reaction | equation | compartment | EC | gene rule | PMID
Succinate:ubiquinone oxidoreductase | succinate(2-) + Ubiquinone <-> Ubiquinol + fumarate(2-) | intracellular | 1.3.5.1 | SDH4 or SDH3 or SHH4 or KAFR0H03590 or SDH2 | -
(S)-malate hydro-lyase (fumarate-forming) | H2O + fumarate(2-) <-> (S)-malate | intracellular | 4.2.1.2 | FUM1 | -
(S)-malate:NAD+ oxidoreductase | H(+) + NADH(2-) + oxaloacetate <-> NAD(+) + (S)-malate | intracellular | 1.1.1.299, 1.1.1.37, 1.1.1.38 | MDH2 or MDH1 or MDH3 | -
(S)-malate:NAD+ oxidoreductase (decarboxylating) | NAD(+) + (S)-malate <-> NADH(2-) + CO(2) + pyruvate | intracellular | 1.1.1.38, 1.1.1.39, 1.1.1.40, 4.1.1.3 | MAE1 | -
pyruvate:thiamin diphosphate acetaldehydetransferase (decarboxylating) | H(+) + H(+) + pyruvate + Thiamine diphosphate <-> CO(2) + 2-Hydroxyethyl-ThPP | intracellular | 1.2.4.1, 2.2.1.6, 4.1.1.1 | PDA1 or PDB1 or ILV2 or ILV6 or LPD1 or LAT1 | -
R03270 | H(+) + [Dihydrolipoyllysine-residue acetyltransferase] S-acetyldihydrolipoyllysine + Thiamine diphosphate <-> 2-Hydroxyethyl-ThPP + Enzyme N6-(lipoyl)lysine | intracellular | 1.2.4.1 | PDA1 or PDB1 or LPD1 or LAT1 | -
enzyme N6-(dihydrolipoyl)lysine:NAD+ oxidoreductase | H(+) + NADH(2-) + Enzyme N6-(lipoyl)lysine <-> dihydrolipoylprotein + NAD(+) | intracellular | 1.8.1.4 | LPD1 or KGD2 or KGD1 or PDA1 or PDB1 or LAT1 | -
acetyl-CoA:enzyme N6-(dihydrolipoyl)lysine S-acetyltransferase | dihydrolipoylprotein + acetyl-CoA(4-) <-> CoA + [Dihydrolipoyllysine-residue acetyltransferase] S-acetyldihydrolipoyllysine | intracellular | 2.3.1.12 | LAT1 or PDA1 or LPD1 or PDB1 | -
(S)-Lactate:NAD+ oxidoreductase | H(+) + NADH(2-) + pyruvate <-> (S)-lactate + NAD(+) | intracellular | 1.1.1.27 | CYB2 | -
(S)-Lactate:ferricytochrome-c 2-oxidoreductase | 2 H(+) + pyruvate + 2 ferrocytochrome c <-> (S)-lactate + 2 ferricytochrome c | intracellular | 1.1.2.3 | CYB2 | -
(S)-Lactate:oxaloacetate oxidoreductase | pyruvate + (S)-malate <-> (S)-lactate + oxaloacetate | intracellular | 1.1.99.7 | CYB2 | -
ATP:oxaloacetate carboxy-lyase (transphosphorylating;phosphoenolpyruvate-forming) | CO(2) + ADP + phosphoenolpyruvate <-> ATP + oxaloacetate | intracellular | 4.1.1.49 | PCK1 | -
Pyruvate:carbon-dioxide ligase (ADP-forming) | pyruvate + ATP + bicarbonate <-> H(+) + oxaloacetate + ADP + phosphate | intracellular | 6.4.1.1 | PYC2 | -
phosphate:oxaloacetate carboxy-lyase (adding phosphate;phosphoenolpyruvate-forming) | H(+) + oxaloacetate + phosphate <-> CO(2) + H2O + phosphoenolpyruvate | intracellular | 4.1.1.31 | PCK1 | -
pyruvate:ferredoxin 2-oxidoreductase (CoA-acetylating) | H(+) + CO(2) + reduced ferredoxin + acetyl-CoA(4-) <-> CoA + oxidized ferredoxin + pyruvate | intracellular | 1.2.7.-, 1.2.7.1 | PDA1 or LPD1 or PDB1 or LAT1 | -
ATP:pyruvate 2-O-phosphotransferase | pyruvate + ATP <-> H(+) + ADP + phosphoenolpyruvate | intracellular | 2.7.1.40 | CDC19 or YNK1 | -
NTP:pyruvate O2-phosphotransferase | pyruvate + ribonucleoside triphosphate <-> ribonucleoside diphosphate + phosphoenolpyruvate | intracellular | 2.7.1.40 | CDC19 | -
GTP:oxaloacetate carboxy-lyase (adding GTP;phosphoenolpyruvate-forming) | H(+) + oxaloacetate + GTP <-> CO(2) + GDP(2-) + phosphoenolpyruvate | intracellular | 4.1.1.32 | PCK1 | -
ITP:oxaloacetate carboxy-lyase (adding ITP; phosphoenolpyruvate-forming) | H(+) + CO(2) + phosphoenolpyruvate + IDP <-> ITP(3-) + oxaloacetate | intracellular | 4.1.1.32, 4.1.1.49 | PCK1 | -
oxaloacetate carboxy-lyase (pyruvate-forming) | H(+) + oxaloacetate <-> CO(2) + pyruvate | intracellular | 1.1.1.38, 1.1.1.40, 4.1.1.-, 4.1.1.3 | PYC2 | -
Acetyl-CoA:formate C-acetyltransferase | CoA + pyruvate <-> acetyl-CoA(4-) + formate | intracellular | 1.97.1.4, 2.3.1.54 | PDA1 or LPD1 or PDB1 or LAT1 | -
Acetyl-CoA:acetyl-CoA C-acetyltransferase | CoA + acetoacetyl-CoA(4-) <-> 2 acetyl-CoA(4-) | intracellular | 2.3.1.16, 2.3.1.9 | ERG10 | -
acetyl-CoA:3-methyl-2-oxobutanoate C-acetyltransferase (thioester-hydrolysing, carboxymethyl-forming) | H2O + acetyl-CoA(4-) + 3-methyl-2-oxobutanoate <-> H(+) + CoA + (2S)-2-isopropylmalate(2-) | intracellular | 2.3.3.13, 4.1.3.12 | LEU9 | -
acetyl-CoA:2-oxoglutarate C-acetyltransferase (thioester-hydrolysing, carboxymethyl forming) | H2O + 2-oxoglutarate + acetyl-CoA(4-) <-> H(+) + (2R)-homocitrate + CoA | intracellular | 2.3.3.14, 4.1.3.21 | LYS21 | -
acetyl-CoA:glyoxylate C-acetyltransferase (thioester-hydrolysing, carboxymethyl-forming) | H2O + acetyl-CoA(4-) + glyoxylate <-> H(+) + CoA + (S)-malate | intracellular | 2.3.3.9, 4.1.3.2 | MLS1 | -
acetyl adenylate:CoA acetyltransferase | H(+) + AMP + acetyl-CoA(4-) <-> CoA + acetyl AMP | intracellular | 6.2.1.1 | ACS2 or ACS1 | -
ATP:acetate adenylyltransferase | H(+) + acetate + ATP <-> diphosphate(3-) + acetyl AMP | intracellular | 6.2.1.1 | ACS2 or ACS1 | -
Acetyl-CoA:carbon-dioxide ligase (ADP-forming) | H(+) + malonyl-CoA(5-) + ADP + phosphate <-> acetyl-CoA(4-) + ATP + bicarbonate | intracellular | 6.4.1.2 | KAFR0J02440 | -
Acetate:CoA ligase (ADP-forming) | CoA + acetate + ATP <-> acetyl-CoA(4-) + ADP + phosphate | intracellular | 6.2.1.13 | ACS2 or ACS1 | -
ATP:pyruvate,water phosphotransferase | H2O + pyruvate + ATP <-> 2 H(+) + AMP + phosphoenolpyruvate + phosphate | intracellular | 2.7.9.2 | CDC19 | -
(R)-S-Lactoylglutathione methylglyoxal-lyase (isomerizing) | methylglyoxal + glutathione <-> (R)-S-lactoylglutathionate(1-) | intracellular | 4.4.1.5 | GLO1 | -

Genes: PDA1, PDB1, ILV2, ILV6, LPD1, LAT1, CDC19, YNK1, KGD2, KGD1, PCK1, SDH4, SDH3, SHH4, KAFR0H03590, SDH2, FUM1, MDH2, MDH1, MDH3, PYC2, ERG10, LEU9, LYS21, GLO1, MAE1, MLS1, CYB2, ACS2, ACS1, KAFR0J02440